Carbohydrate-active enzymes of one genome, by CAZy family (locus or protein name [GenBank protein]).
Glycoside Hydrolases (GH) in 26 proteins; GlycosylTransferases (GT) in 54 proteins; Carbohydrate Esterases (CE) in 5 proteins; Carbohydrate-Binding Modules (CBM) in 4 proteins

GH1
  K4F87_03785 [UWR49884.1]
GH3
  K4F87_05455 (NagZ) [UWR50200.1]
GH13
  K4F87_03810 [UWR49889.1]
GH16
  K4F87_18540 [UWR51170.1]
GH18+CE4+GT2
  K4F87_00730 [UWR49310.1]
GH23
  K4F87_14090 [UWR50954.1]
  K4F87_06955 [UWR50478.1]
  K4F87_02915 [UWR49719.1]
  K4F87_10885 [UWR47844.1]
  K4F87_10860 [UWR47839.1]
  K4F87_09065 [UWR47504.1]
GH25
  K4F87_14595 [UWR48524.1]
GH36
  K4F87_03555 [UWR49841.1]
GH42
  K4F87_03525 [UWR49835.1]
GH102
  K4F87_17480 [UWR49056.1]
GH103
  K4F87_18095 [UWR49168.1]
  K4F87_06135 [UWR50326.1]
  K4F87_18910 [UWR51032.1]
  K4F87_15710 [UWR48729.1]
  K4F87_18850 [UWR51209.1]
GH108
  K4F87_08385 [UWR50747.1]
  K4F87_08590 [UWR50786.1]
GH186
  K4F87_06040 [UWR50308.1]
GH188
  K4F87_06415 [UWR50380.1]
GHnc
  K4F87_17725 [UWR50986.1]
  K4F87_16465 [UWR48862.1]
GT1
  K4F87_02000 [UWR49545.1]
  K4F87_02020 [UWR49549.1]
GT2
  K4F87_02505 [UWR49639.1]
  K4F87_13530 [UWR48323.1]
  K4F87_18555 [UWR51173.1]
  K4F87_02525 [UWR49643.1]
  K4F87_06035 (MdoH) [UWR50307.1]
  K4F87_19320 [UWR51245.1]
  K4F87_03155 [UWR50856.1]
  K4F87_02530 [UWR49644.1]
  K4F87_02370 [UWR49613.1]
  K4F87_02480 [UWR49634.1]
  K4F87_18575 [UWR51177.1]
  K4F87_18580 [UWR51207.1]
  K4F87_00975 [UWR49353.1]
  K4F87_19350 [UWR51250.1]
  K4F87_18550 [UWR51172.1]
  K4F87_08130 [UWR50699.1]
GT4
  K4F87_02015 [UWR49548.1]
  K4F87_02475 [UWR49633.1]
  K4F87_19510 [UWR51236.1]
  K4F87_19355 [UWR51251.1]
  K4F87_02010 (fragment) [UWR49547.1]
  K4F87_04950 [UWR50106.1]
GT11
  K4F87_16340 [UWR48839.1]
GT14
  K4F87_17845 [UWR49122.1]
  K4F87_14370 [UWR48480.1]
GT19
  K4F87_07050 (LpxB) [UWR50497.1]
GT25
  K4F87_16315 [UWR48834.1]
GT26
  K4F87_02520 [UWR49642.1]
GT28
  K4F87_04665 [UWR50049.1]
GT30
  K4F87_16560 [UWR48881.1]
  K4F87_04955 [UWR50107.1]
GT32+GTnc
  K4F87_11115 [UWR47887.1]
GT41
  K4F87_15440 [UWR48677.1]
  K4F87_07625 [UWR50604.1]
  K4F87_08520 [UWR50897.1]
GT51
  K4F87_17925 (MtgA) [UWR49135.1]
  K4F87_09760 [UWR47637.1]
  K4F87_00435 (PbpC) [UWR49251.1]
  K4F87_14305 [UWR48467.1]
GT107+GT107
  K4F87_04310 [UWR49984.1]
GT119
  K4F87_12875 (RodA) [UWR48197.1]
  K4F87_04660 (FtsW) [UWR50048.1]
GTnc
  K4F87_11120 [UWR47888.1]
  K4F87_05335 [UWR50179.1]
  K4F87_18585 [UWR51178.1]
  K4F87_17105 [UWR48983.1]
  K4F87_17840 [UWR49121.1]
  K4F87_05775 [UWR50256.1]
  K4F87_11870 [UWR48026.1]
  K4F87_18325 [UWR51203.1]
CE4
  K4F87_02565 (PuuE) [UWR49651.1]
CE9
  K4F87_10275 [UWR47730.1]
  K4F87_13545 (NagA) [UWR48326.1]
CE11
  K4F87_04710 (LpxC) [UWR50058.1]
CBM50
  K4F87_09275 [UWR47543.1]
  K4F87_00175 [UWR49208.1]
  K4F87_00170 [UWR49207.1]
CBM50+CBM50
  K4F87_05240 [UWR50162.1]

This is Phaeobacter inhibens M624.